L-homocysteine biosynthesis in Lacipirellula parvula

Class: Amino-acid biosynthesis. Proteins placed by automatic annotation (unreviewed entries).

Sub-pathway: L-homocysteine from S-adenosyl-L-homocysteine
Step 1 of 1: adenosylhomocysteinase (EC 3.13.2.1). Genes: ahcY (PLANPX_1363, A0A5K7XAH8)
  S-adenosyl-L-homocysteine + H2O = L-homocysteine + adenosine [RHEA:21708]
